Tetrahydrofolate interconversion in Polycladomyces abyssicola

Class: One-carbon metabolism. Proteins placed by automatic annotation (unreviewed entries).

Member: glycine hydroxymethyltransferase (EC 2.1.2.1). Genes: glyA (JIR001_30520, A0A8D5UHJ0)
  (6R)-5,10-methylene-5,6,7,8-tetrahydrofolate + glycine + H2O = (6S)-5,6,7,8-tetrahydrofolate + L-serine [RHEA:15481]
Member: methylenetetrahydrofolate dehydrogenase (NADP(+)) (EC 1.5.1.5); methenyltetrahydrofolate cyclohydrolase (EC 3.5.4.9). Genes: folD (JIR001_13770, A0A8D5UG13)
  (6R)-5,10-methylene-5,6,7,8-tetrahydrofolate + NADP(+) = (6R)-5,10-methenyltetrahydrofolate + NADPH [RHEA:22812]
  (6R)-5,10-methenyltetrahydrofolate + H2O = (6R)-10-formyltetrahydrofolate + H(+) [RHEA:23700]
Other members. Genes: yitJ (JIR001_28420, A0A8D5UH51)
